Organism: Arabidopsis halleri
Source: PlantRegMap
Method: promoter motif matches that lie in conserved elements or pass the FunTFBS conservation filter

Targets with a functional binding site (FunTFBS) (243):
Araha.0024s0006, Araha.0049s0003, Araha.0049s0004, Araha.0281s0005, Araha.0299s0003, Araha.0303s0016, Araha.0310s0007, Araha.0310s0008, Araha.0391s0001, Araha.0393s0008, Araha.0443s0003, Araha.0499s0002, Araha.0550s0004, Araha.0568s0003, Araha.0602s0018, Araha.0665s0004, Araha.0898s0005, Araha.10230s0006, Araha.10294s0007, Araha.10304s0001, Araha.10369s0003, Araha.10590s0001, Araha.10766s0008, Araha.10789s0012, Araha.11097s0012,
Araha.11100s0002, Araha.11201s0007, Araha.11242s0003, Araha.11325s0001, Araha.11355s0002, Araha.11357s0010, Araha.1135s0008, Araha.11383s0002, Araha.1138s0014, Araha.1138s0023, Araha.1138s0024, Araha.11451s0009, Araha.11551s0016, Araha.11737s0019, Araha.11754s0001, Araha.12057s0003, Araha.12210s0013, Araha.12210s0014, Araha.12445s0009, Araha.12520s0008, Araha.12632s0011, Araha.12648s0001, Araha.12666s0013, Araha.12666s0016, Araha.12666s0017,
Araha.12666s0022, Araha.12732s0020, Araha.12776s0001, Araha.12793s0001, Araha.12795s0005, Araha.13672s0004, Araha.13672s0010, Araha.13692s0016, Araha.13692s0022, Araha.14073s0001, Araha.14182s0005, Araha.14319s0002, Araha.14319s0005, Araha.1435s0009, Araha.14397s0002, Araha.14419s0001, Araha.14511s0002, Araha.15627s0010, Araha.15627s0012, Araha.15695s0016, Araha.1578s0017, Araha.1578s0023, Araha.1578s0024, Araha.15891s0002, Araha.1602s0009,
Araha.1602s0010, Araha.1610s0023, Araha.16261s0011, Araha.17306s0001, Araha.1742s0008, Araha.1744s0002, Araha.17454s0007, Araha.17470s0003, Araha.17616s0002, Araha.17796s0001, Araha.18004s0003, Araha.18038s0001, Araha.18075s0004, Araha.18278s0005, Araha.18293s0002, Araha.1835s0003, Araha.18456s0003, Araha.18637s0004, Araha.18723s0004, Araha.18811s0001, Araha.18811s0002, Araha.18890s0004, Araha.18948s0002, Araha.19157s0007, Araha.19157s0014,
Araha.19476s0002, Araha.1964s0008, Araha.21010s0010, Araha.21010s0011, Araha.21058s0001, Araha.21147s0002, Araha.21147s0012, Araha.2161s0006, Araha.2210s0004, Araha.22300s0007, Araha.22349s0005, Araha.22999s0005, Araha.22999s0006, Araha.23599s0007, Araha.2363s0005, Araha.23747s0003, Araha.2389s0026, Araha.2415s0007, Araha.2490s0011, Araha.25255s0002, Araha.25299s0013, Araha.25491s0006, Araha.2561s0014, Araha.2615s0002, Araha.26165s0002,
Araha.2674s0004, Araha.2676s0001, Araha.26860s0005, Araha.2687s0010, Araha.27592s0003, Araha.2769s0012, Araha.2773s0003, Araha.28036s0002, Araha.2832s0003, Araha.28413s0001, Araha.29531s0010, Araha.30680s0007, Araha.30828s0002, Araha.3093s0019, Araha.31158s0004, Araha.3134s0002, Araha.3147s0010, Araha.31673s0011, Araha.3179s0003, Araha.3199s0022, Araha.3205s0020, Araha.3205s0021, Araha.3212s0009, Araha.3224s0001, Araha.3271s0002,
Araha.3284s0004, Araha.32949s0003, Araha.33049s0006, Araha.3353s0006, Araha.3365s0014, Araha.3403s0010, Araha.3417s0001, Araha.35300s0005, Araha.35607s0006, Araha.35673s0004, Araha.3597s0017, Araha.37601s0001, Araha.3774s0009, Araha.3806s0005, Araha.3837s0014, Araha.3837s0015, Araha.3837s0017, Araha.38628s0002, Araha.3931s0005, Araha.3948s0010, Araha.4066s0005, Araha.4066s0006, Araha.4235s0013, Araha.4235s0014, Araha.4238s0004,
Araha.42531s0005, Araha.4260s0003, Araha.4260s0006, Araha.4309s0017, Araha.4378s0003, Araha.4425s0023, Araha.4425s0034, Araha.44914s0003, Araha.4532s0003, Araha.4538s0015, Araha.4706s0001, Araha.4706s0023, Araha.47651s0003, Araha.4820s0016, Araha.4857s0001, Araha.4860s0007, Araha.4880s0001, Araha.4881s0003, Araha.5052s0034, Araha.5099s0008, Araha.5102s0012, Araha.5144s0002, Araha.5204s0002, Araha.5382s0003, Araha.54171s0003,
Araha.5497s0005, Araha.5599s0008, Araha.5618s0016, Araha.57288s0003, Araha.57496s0002, Araha.5954s0002, Araha.6032s0009, Araha.60507s0001, Araha.6174s0017, Araha.6196s0001, Araha.6213s0007, Araha.6365s0013, Araha.6365s0014, Araha.6396s0020, Araha.6538s0003, Araha.6761s0005, Araha.6774s0002, Araha.6840s0003, Araha.6929s0004, Araha.6988s0001, Araha.7389s0002, Araha.7395s0002, Araha.7406s0010, Araha.7406s0026, Araha.7500s0001,
Araha.7513s0016, Araha.7562s0001, Araha.7624s0002, Araha.7743s0003, Araha.7743s0004, Araha.7767s0006, Araha.7805s0003, Araha.7805s0004, Araha.7894s0003, Araha.7900s0003, Araha.8200s0005, Araha.8312s0002, Araha.8335s0002, Araha.8372s0002, Araha.8636s0002, Araha.9074s0001, Araha.9436s0002, Araha.9442s0005

Targets with a motif in a conserved element (714):
Araha.8400s0003, Araha.28036s0003, Araha.4092s0016, Araha.0881s0006, Araha.6418s0002, Araha.1329s0003, Araha.5150s0004, Araha.27115s0002, Araha.14782s0005, Araha.24071s0001, Araha.4235s0001, Araha.17420s0010, Araha.27301s0001, Araha.9576s0001, Araha.25676s0018, Araha.13672s0009, Araha.1644s0004, Araha.17470s0007, Araha.6556s0008, Araha.4486s0006, Araha.5376s0002, Araha.25874s0001, Araha.3287s0019, Araha.2214s0013, Araha.3556s0007,
Araha.18939s0005, Araha.27834s0002, Araha.15719s0003, Araha.8824s0001, Araha.16647s0007, Araha.0018s0001, Araha.4538s0012, Araha.5002s0005, Araha.15447s0003, Araha.1610s0003, Araha.5777s0005, Araha.1421s0011, Araha.4834s0002, Araha.10136s0003, Araha.17454s0008, Araha.9852s0004, Araha.10564s0007, Araha.12605s0014, Araha.2699s0022, Araha.1006s0004, Araha.1657s0007, Araha.13863s0005, Araha.1514s0002, Araha.0620s0012, Araha.18703s0006,
Araha.16503s0003, Araha.10781s0002, Araha.0403s0003, Araha.39649s0004, Araha.2719s0001, Araha.6429s0003, Araha.11100s0001, Araha.23368s0017, Araha.6929s0003, Araha.3093s0028, Araha.2878s0004, Araha.12255s0006, Araha.7188s0009, Araha.4197s0008, Araha.16074s0001, Araha.0321s0006, Araha.11754s0003, Araha.6872s0008, Araha.5099s0004, Araha.18064s0001, Araha.11285s0001, Araha.1373s0013, Araha.0386s0004, Araha.21995s0002, Araha.28134s0006,
Araha.40035s0003, Araha.14227s0013, Araha.0971s0006, Araha.4706s0029, Araha.0620s0001, Araha.57891s0003, Araha.9950s0006, Araha.1956s0005, Araha.6074s0003, Araha.2817s0013, Araha.7020s0002, Araha.2099s0007, Araha.2773s0023, Araha.5006s0027, Araha.1545s0003, Araha.3842s0008, Araha.5004s0011, Araha.15429s0007, Araha.13696s0009, Araha.9507s0012, Araha.4092s0019, Araha.26713s0003, Araha.43914s0001, Araha.1084s0047, Araha.7369s0012,
Araha.1949s0009, Araha.1252s0020, Araha.1283s0008, Araha.15627s0026, Araha.2249s0008, Araha.22119s0003, Araha.6515s0002, Araha.3105s0010, Araha.1893s0003, Araha.6740s0008, Araha.27544s0003, Araha.30680s0001, Araha.0642s0003, Araha.3868s0003, Araha.3931s0008, Araha.17969s0003, Araha.13360s0006, Araha.0550s0001, Araha.2152s0033, Araha.33615s0005, Araha.6095s0002, Araha.12619s0008, Araha.3842s0002, Araha.10976s0005, Araha.1006s0003,
Araha.6499s0001, Araha.12133s0001, Araha.28944s0004, Araha.9375s0006, Araha.4056s0011, Araha.5259s0003, Araha.0783s0009, Araha.7846s0007, Araha.13516s0004, Araha.17406s0007, Araha.19790s0001, Araha.34789s0007, Araha.48675s0015, Araha.10789s0002, Araha.0887s0003, Araha.2190s0007, Araha.4834s0006, Araha.4744s0001, Araha.13526s0001, Araha.38479s0002, Araha.5140s0005, Araha.18756s0009, Araha.0303s0014, Araha.4931s0006, Araha.14387s0007,
Araha.43717s0004, Araha.9394s0005, Araha.4197s0004, Araha.19885s0002, Araha.2771s0006, Araha.14524s0010, Araha.3845s0009, Araha.10772s0003, Araha.0846s0003, Araha.2050s0006, Araha.1956s0002, Araha.34789s0002, Araha.32915s0001, Araha.12605s0007, Araha.12053s0015, Araha.3111s0003, Araha.4365s0006, Araha.1084s0048, Araha.6022s0014, Araha.2321s0001, Araha.20765s0003, Araha.18658s0002, Araha.12093s0001, Araha.4024s0010, Araha.14899s0001,
Araha.19845s0004, Araha.4092s0025, Araha.2637s0021, Araha.0877s0001, Araha.16647s0006, Araha.5008s0004, Araha.5509s0003, Araha.13863s0001, Araha.8755s0009, Araha.25214s0003, Araha.10766s0007, Araha.3111s0011, Araha.3287s0020, Araha.1976s0007, Araha.0625s0001, Araha.20560s0013, Araha.25182s0003, Araha.1578s0033, Araha.10440s0002, Araha.0602s0011, Araha.13532s0005, Araha.9455s0002, Araha.48675s0012, Araha.13825s0007, Araha.2163s0003,
Araha.6834s0003, Araha.1975s0008, Araha.5658s0002, Araha.33366s0006, Araha.12285s0004, Araha.8375s0005, Araha.10230s0005, Araha.4583s0001, Araha.2687s0008, Araha.16400s0009, Araha.5636s0006, Araha.8237s0002, Araha.3034s0002, Araha.2099s0012, Araha.17006s0013, Araha.2459s0008, Araha.9776s0004, Araha.12133s0005, Araha.20713s0001, Araha.4531s0020, Araha.7904s0006, Araha.1084s0045, Araha.1615s0010, Araha.9570s0014, Araha.7206s0012,
Araha.2056s0002, Araha.0293s0004, Araha.12632s0020, Araha.3055s0005, Araha.14803s0004, Araha.3147s0013, Araha.4940s0006, Araha.13904s0003, Araha.9375s0008, Araha.10973s0007, Araha.5499s0005, Araha.20800s0002, Araha.4425s0033, Araha.0297s0005, Araha.1610s0002, Araha.26207s0002, Araha.8671s0011, Araha.3112s0005, Araha.18703s0005, Araha.2546s0001, Araha.8269s0006, Araha.20468s0010, Araha.11754s0002, Araha.12450s0005, Araha.11900s0001,
Araha.17452s0003, Araha.3449s0002, Araha.29531s0001, Araha.31379s0003, Araha.6678s0007, Araha.4629s0014, Araha.2287s0005, Araha.0971s0021, Araha.3868s0005, Araha.35044s0002, Araha.24682s0003, Araha.7743s0002, Araha.0393s0004, Araha.5787s0002, Araha.34438s0005, Araha.11355s0009, Araha.33476s0003, Araha.7999s0001, Araha.9057s0010, Araha.1084s0004, Araha.0482s0006, Araha.1138s0009, Araha.15314s0002, Araha.1905s0002, Araha.22650s0003,
Araha.16359s0001, Araha.13526s0005, Araha.0550s0054, Araha.4080s0005, Araha.10203s0009, Araha.6003s0001, Araha.31166s0002, Araha.24076s0002, Araha.8490s0011, Araha.5318s0005, Araha.16597s0004, Araha.28810s0001, Araha.35929s0002, Araha.2699s0003, Araha.12090s0003, Araha.7640s0009, Araha.9087s0012, Araha.25567s0001, Araha.7612s0018, Araha.2605s0003, Araha.0846s0002, Araha.1590s0001, Araha.25971s0005, Araha.1138s0012, Araha.27235s0005,
Araha.3726s0003, Araha.12632s0018, Araha.6352s0001, Araha.16452s0001, Araha.1421s0002, Araha.7037s0002, Araha.3451s0021, Araha.6556s0006, Araha.12798s0009, Araha.2719s0005, Araha.13825s0008, Araha.34834s0004, Araha.38602s0002, Araha.15705s0007, Araha.16400s0010, Araha.6502s0004, Araha.0501s0003, Araha.5942s0004, Araha.12684s0002, Araha.1389s0001, Araha.3248s0002, Araha.4249s0015, Araha.26360s0002, Araha.0947s0001, Araha.11551s0011,
Araha.0838s0008, Araha.21828s0006, Araha.4056s0012, Araha.7513s0009, Araha.2592s0004, Araha.7904s0014, Araha.10973s0016, Araha.0138s0003, Araha.13135s0003, Araha.7885s0004, Araha.27544s0002, Araha.6699s0011, Araha.9128s0001, Araha.3597s0002, Araha.2556s0002, Araha.7037s0003, Araha.12798s0005, Araha.8824s0002, Araha.16550s0004, Araha.15383s0008, Araha.1744s0005, Araha.5030s0001, Araha.39079s0006, Araha.41052s0001, Araha.6174s0003,
Araha.9554s0004, Araha.7683s0007, Araha.2597s0015, Araha.19845s0003, Araha.3034s0013, Araha.40049s0003, Araha.6196s0008, Araha.17897s0002, Araha.2224s0004, Araha.16445s0004, Araha.1062s0009, Araha.25874s0012, Araha.2594s0001, Araha.13532s0002, Araha.14754s0004, Araha.20807s0004, Araha.13360s0007, Araha.1329s0004, Araha.8816s0002, Araha.9852s0003, Araha.3515s0002, Araha.1786s0011, Araha.9836s0007, Araha.5942s0005, Araha.4802s0007,
Araha.1735s0004, Araha.3055s0004, Araha.5150s0008, Araha.13692s0020, Araha.28134s0004, Araha.10122s0001, Araha.15831s0003, Araha.22229s0004, Araha.1306s0002, Araha.18948s0001, Araha.14758s0012, Araha.34912s0002, Araha.2965s0005, Araha.0796s0001, Araha.0028s0009, Araha.28944s0005, Araha.10230s0004, Araha.3974s0012, Araha.19350s0003, Araha.21679s0002, Araha.13232s0005, Araha.0626s0010, Araha.3859s0001, Araha.1138s0026, Araha.3845s0006,
Araha.4507s0015, Araha.5485s0014, Araha.13516s0016, Araha.13660s0003, Araha.18479s0009, Araha.8490s0014, Araha.2699s0007, Araha.0317s0001, Araha.23567s0003, Araha.12666s0011, Araha.17080s0005, Araha.0550s0039, Araha.0632s0024, Araha.16250s0001, Araha.9361s0003, Araha.1852s0001, Araha.8400s0005, Araha.13512s0002, Araha.39182s0002, Araha.6538s0008, Araha.8902s0003, Araha.5983s0001, Araha.15162s0004, Araha.12661s0003, Araha.1138s0011,
Araha.9836s0008, Araha.4425s0007, Araha.12795s0010, Araha.11909s0001, Araha.5540s0013, Araha.3113s0003, Araha.10037s0004, Araha.8415s0003, Araha.0971s0013, Araha.0846s0001, Araha.3403s0016, Araha.0550s0049, Araha.1911s0001, Araha.7612s0016, Araha.2123s0003, Araha.4425s0029, Araha.4706s0025, Araha.3864s0003, Araha.8578s0004, Araha.11408s0001, Araha.7206s0011, Araha.22283s0002, Araha.3685s0008, Araha.0358s0005, Araha.19350s0010,
Araha.0625s0007, Araha.0321s0007, Araha.11938s0002, Araha.13158s0001, Araha.30213s0005, Araha.9274s0004, Araha.12133s0002, Araha.2504s0007, Araha.15719s0002, Araha.17616s0008, Araha.8926s0002, Araha.20468s0011, Araha.47708s0006, Araha.30680s0009, Araha.8967s0004, Araha.4200s0007, Araha.1854s0004, Araha.44914s0002, Araha.2549s0003, Araha.43003s0001, Araha.13512s0004, Araha.30213s0006, Araha.6678s0008, Araha.5498s0026, Araha.2561s0017,
Araha.2192s0004, Araha.2280s0009, Araha.7206s0010, Araha.28487s0006, Araha.20436s0002, Araha.3761s0002, Araha.3975s0016, Araha.12857s0004, Araha.3974s0019, Araha.3063s0003, Araha.1486s0003, Araha.3845s0010, Araha.13692s0019, Araha.8755s0010, Araha.0408s0009, Araha.22229s0001, Araha.0838s0009, Araha.19286s0001, Araha.28134s0001, Araha.12281s0005, Araha.0602s0008, Araha.15990s0001, Araha.5159s0001, Araha.9736s0001, Araha.0363s0009,
Araha.17461s0005, Araha.27649s0002, Araha.1057s0004, Araha.1615s0009, Araha.0602s0003, Araha.11126s0011, Araha.4820s0020, Araha.26933s0001, Araha.2717s0002, Araha.1806s0005, Araha.1159s0002, Araha.21372s0001, Araha.51984s0004, Araha.2109s0001, Araha.10230s0002, Araha.9877s0007, Araha.53259s0002, Araha.1906s0011, Araha.2991s0006, Araha.15352s0006, Araha.3774s0007, Araha.9637s0001, Araha.13692s0024, Araha.1615s0018, Araha.12053s0002,
Araha.13521s0005, Araha.4486s0005, Araha.7406s0003, Araha.52435s0002, Araha.7683s0008, Araha.14656s0006, Araha.11917s0005, Araha.1786s0003, Araha.12285s0009, Araha.0881s0005, Araha.9836s0003, Araha.4414s0015, Araha.17825s0001, Araha.1845s0002, Araha.10766s0006, Araha.6040s0004, Araha.5904s0001, Araha.3093s0010, Araha.0732s0004, Araha.7802s0014, Araha.48675s0010, Araha.1819s0004, Araha.6761s0010, Araha.12732s0022, Araha.12661s0005,
Araha.4820s0023, Araha.4571s0003, Araha.5020s0002, Araha.0398s0001, Araha.47708s0003, Araha.10518s0007, Araha.12133s0004, Araha.6353s0008, Araha.13672s0008, Araha.2561s0016, Araha.8534s0001, Araha.0948s0002, Araha.3702s0003, Araha.11909s0005, Araha.13331s0003, Araha.0482s0002, Araha.14169s0012, Araha.10973s0011, Araha.10643s0014, Araha.16798s0003, Araha.6353s0009, Araha.6499s0002, Araha.3931s0007, Araha.5787s0003, Araha.6094s0004,
Araha.0971s0007, Araha.10914s0008, Araha.9274s0006, Araha.12240s0002, Araha.18890s0008, Araha.4673s0004, Araha.4197s0002, Araha.1615s0016, Araha.3975s0015, Araha.21152s0001, Araha.3152s0011, Araha.3134s0005, Araha.9776s0005, Araha.11756s0417, Araha.4235s0024, Araha.1929s0003, Araha.4736s0007, Araha.35193s0002, Araha.14524s0009, Araha.2779s0002, Araha.19901s0001, Araha.8490s0010, Araha.3112s0004, Araha.2152s0027, Araha.10781s0001,
Araha.2389s0016, Araha.10283s0002, Araha.46415s0001, Araha.7369s0011, Araha.4820s0024, Araha.7037s0009, Araha.5271s0004, Araha.0297s0011, Araha.20713s0002, Araha.3284s0017, Araha.10683s0001, Araha.9614s0012, Araha.11782s0004, Araha.17667s0003, Araha.0138s0009, Araha.10079s0005, Araha.29156s0002, Araha.1578s0034, Araha.2660s0011, Araha.17962s0002, Araha.1929s0002, Araha.6742s0004, Araha.7837s0023, Araha.13949s0006, Araha.25503s0001,
Araha.1407s0039, Araha.15719s0013, Araha.13512s0003, Araha.9852s0009, Araha.4673s0005, Araha.18229s0003, Araha.25503s0002, Araha.27467s0003, Araha.14319s0010, Araha.13412s0006, Araha.16775s0003, Araha.12520s0006, Araha.20560s0002, Araha.2506s0017, Araha.46068s0001, Araha.19997s0004, Araha.12450s0004, Araha.21176s0006, Araha.13924s0004, Araha.28272s0006, Araha.0503s0007, Araha.16775s0001, Araha.1503s0009, Araha.8671s0008, Araha.19583s0003,
Araha.7678s0001, Araha.13696s0010, Araha.9062s0005, Araha.6365s0009, Araha.0386s0002, Araha.30893s0007, Araha.10564s0006, Araha.13116s0007, Araha.2773s0002, Araha.16118s0007, Araha.16057s0002, Araha.11828s0012, Araha.1403s0012, Araha.34311s0003, Araha.0297s0010, Araha.11735s0004, Araha.42598s0001, Araha.2452s0003, Araha.18842s0001, Araha.3451s0020, Araha.20468s0009, Araha.38650s0002, Araha.12450s0007, Araha.7904s0009, Araha.3451s0006,
Araha.2773s0013, Araha.13428s0005, Araha.11129s0005, Araha.2867s0011, Araha.5199s0001, Araha.20405s0001, Araha.6751s0001, Araha.28394s0001, Araha.3287s0008, Araha.18319s0004, Araha.1615s0017, Araha.3112s0002, Araha.9570s0010, Araha.10286s0002, Araha.10736s0011, Araha.13692s0001, Araha.4433s0002, Araha.1420s0017, Araha.43914s0003, Araha.0602s0002, Araha.2119s0020, Araha.5092s0006, Araha.7612s0009, Araha.0602s0012, Araha.9776s0001,
Araha.12857s0005, Araha.2152s0008, Araha.1643s0001, Araha.4249s0012, Araha.14704s0001, Araha.6424s0004, Araha.20765s0006, Araha.7513s0017, Araha.7254s0009, Araha.5052s0031, Araha.0881s0016, Araha.4847s0002, Araha.11782s0003, Araha.24682s0002

Regulon: Araha.4378s0006 targets
